Valine, leucine and isoleucine degradation - Xanthobacter dioxanivorans
KEGG pathway xdi00280
Organism: Xanthobacter dioxanivorans (Prokaryotes > Bacteria > Alphaproteobacteria > Xanthobacter)
Genes are placed on KEGG's reference pathway by orthology. The organism may not use every step.
Class: Metabolism > Amino acid metabolism

[Propanoyl-CoA metabolism, propanoyl-CoA => succinyl-CoA (module M00741, complete in this genome)]
(1) Propanoyl-CoA => (S)-Methylmalonyl-CoA. ATP + Propanoyl-CoA + HCO3- <=> ADP + Orthophosphate + (S)-Methylmalonyl-CoA (R01859, EC 6.4.1.3). Catalysed by propionyl-CoA carboxylase alpha subunit: EZH22_17555; propionyl-CoA carboxylase beta subunit: EZH22_17560.
(2) (S)-Methylmalonyl-CoA <=> (R)-Methylmalonyl-CoA. (R)-Methylmalonyl-CoA <=> (S)-Methylmalonyl-CoA (R02765, EC 5.1.99.1). Catalysed by methylmalonyl-CoA/ethylmalonyl-CoA epimerase: mce (EZH22_23740).
(3) (R)-Methylmalonyl-CoA <=> Succinyl-CoA (R00833, EC 5.4.99.2). Catalysed by methylmalonyl-CoA mutase: scpA (EZH22_17535); methylmalonyl-CoA mutase, N-terminal domain: EZH22_28020.

[Leucine degradation, leucine => acetoacetate + acetyl-CoA (module M00036, partly present)]
(1) L-Leucine <=> 4-Methyl-2-oxopentanoate. L-Leucine + 2-Oxoglutarate <=> 4-Methyl-2-oxopentanoate + L-Glutamate (R01090, EC 2.6.1.42). Catalysed by branched-chain amino acid aminotransferase: EZH22_11105, EZH22_19885.
(2) 4-Methyl-2-oxopentanoate + Enzyme N6-(lipoyl)lysine => [Dihydrolipoyllysine-residue (2-methylpropanoyl)transferase] S-(3-methylbutanoyl)dihydrolipoyllysine. 4-Methyl-2-oxopentanoate + Thiamin diphosphate <=> 3-Methyl-1-hydroxybutyl-ThPP + CO2 (R07601, EC 1.2.4.4). Catalysed by 2-oxoisovalerate dehydrogenase E1 component: EZH22_25045. Then: 3-Methyl-1-hydroxybutyl-ThPP + Enzyme N6-(lipoyl)lysine <=> [Dihydrolipoyllysine-residue (2-methylpropanoyl)transferase] S-(3-methylbutanoyl)dihydrolipoyllysine + Thiamin diphosphate (R07602, EC 1.2.4.4). Catalysed by 2-oxoisovalerate dehydrogenase E1 component: EZH22_25045.
(3) [Dihydrolipoyllysine-residue (2-methylpropanoyl)transferase] S-(3-methylbutanoyl)dihydrolipoyllysine => 3-Methylbutanoyl-CoA + Enzyme N6-(dihydrolipoyl)lysine. Reaction R04097. No gene is listed for this step.
(4) Enzyme N6-(dihydrolipoyl)lysine => Enzyme N6-(lipoyl)lysine. Enzyme N6-(dihydrolipoyl)lysine + NAD+ <=> Enzyme N6-(lipoyl)lysine + NADH + H+ (R07618, EC 1.8.1.4). Catalysed by dihydrolipoyl dehydrogenase: lpdA (EZH22_02010), EZH22_03840, lpdA (EZH22_21985).
(5) From the product of step 3: 3-Methylbutanoyl-CoA => 3-Methylcrotonyl-CoA. 3-Methylbutanoyl-CoA + FAD <=> 3-Methylcrotonyl-CoA + FADH2 (R04095, EC 1.3.8.4, 1.3.8.7). Catalysed by acyl-CoA dehydrogenase: EZH22_00435, EZH22_02165, EZH22_06240, EZH22_10185, EZH22_12130, EZH22_14215, EZH22_15810, EZH22_21700, EZH22_23025, EZH22_28785; isovaleryl-CoA dehydrogenase: EZH22_02640, EZH22_20300.
(6) 3-Methylcrotonyl-CoA => 3-Methylglutaconyl-CoA. ATP + 3-Methylcrotonyl-CoA + HCO3- <=> ADP + Orthophosphate + 3-Methylglutaconyl-CoA (R04138, EC 6.4.1.4). Catalysed by 3-methylcrotonyl-CoA carboxylase alpha subunit: EZH22_02625, EZH22_28645; 3-methylcrotonyl-CoA carboxylase beta subunit: EZH22_02615, EZH22_07290, EZH22_28450, EZH22_28640.
(7) 3-Methylglutaconyl-CoA <=> (S)-3-Hydroxy-3-methylglutaryl-CoA. (S)-3-Hydroxy-3-methylglutaryl-CoA <=> 3-Methylglutaconyl-CoA + H2O (R02085, EC 4.2.1.18). Catalysed by methylglutaconyl-CoA hydratase: EZH22_28445.
(8) (S)-3-Hydroxy-3-methylglutaryl-CoA => Acetoacetate. (S)-3-Hydroxy-3-methylglutaryl-CoA <=> Acetyl-CoA + Acetoacetate (R01360, EC 4.1.3.4). Catalysed by hydroxymethylglutaryl-CoA lyase: EZH22_00240, EZH22_07275, EZH22_10230, EZH22_28650.

[Further reactions]
  3-Methyl-2-oxobutanoic acid + Thiamin diphosphate => 2-Methyl-1-hydroxypropyl-ThPP. 3-Methyl-2-oxobutanoic acid + Thiamin diphosphate <=> 2-Methyl-1-hydroxypropyl-ThPP + CO2 (R07599, EC 1.2.4.4). Catalysed by 2-oxoisovalerate dehydrogenase E1 component: EZH22_25045.
  2-Methyl-1-hydroxypropyl-ThPP + Enzyme N6-(lipoyl)lysine <=> [Dihydrolipoyllysine-residue (2-methylpropanoyl)transferase] S-(2-methylpropanoyl)dihydrolipoyllysine + Thiamin diphosphate (R07600, EC 1.2.4.4). Catalysed by 2-oxoisovalerate dehydrogenase E1 component: EZH22_25045.
  (S)-3-Methyl-2-oxopentanoic acid + Thiamin diphosphate => 2-Methyl-1-hydroxybutyl-ThPP. (S)-3-Methyl-2-oxopentanoic acid + Thiamin diphosphate <=> 2-Methyl-1-hydroxybutyl-ThPP + CO2 (R07603, EC 1.2.4.4). Catalysed by 2-oxoisovalerate dehydrogenase E1 component: EZH22_25045.
  Enzyme N6-(lipoyl)lysine + 2-Methyl-1-hydroxybutyl-ThPP => [Dihydrolipoyllysine-residue (2-methylpropanoyl)transferase] S-(2-methylbutanoyl)dihydrolipoyllysine + Thiamin diphosphate. 2-Methyl-1-hydroxybutyl-ThPP + Enzyme N6-(lipoyl)lysine <=> [Dihydrolipoyllysine-residue (2-methylpropanoyl)transferase] S-(2-methylbutanoyl)dihydrolipoyllysine + Thiamin diphosphate (R07604, EC 1.2.4.4). Catalysed by 2-oxoisovalerate dehydrogenase E1 component: EZH22_25045.
  (S)-2-Methylbutanoyl-CoA => 2-Methylbut-2-enoyl-CoA. (S)-2-Methylbutanoyl-CoA + Acceptor <=> 2-Methylbut-2-enoyl-CoA + Reduced acceptor (R03172, EC 1.3.8.1, 1.3.8.5, 1.3.8.7). Catalysed by butyryl-CoA dehydrogenase: EZH22_18195; acyl-CoA dehydrogenase: EZH22_00435, EZH22_02165, EZH22_06240, EZH22_10185, EZH22_12130, EZH22_14215, EZH22_15810, EZH22_21700, EZH22_23025, EZH22_28785; short-chain 2-methylacyl-CoA dehydrogenase: EZH22_08990.
  2-Methylbut-2-enoyl-CoA => (2S,3S)-3-Hydroxy-2-methylbutanoyl-CoA. (2S,3S)-3-Hydroxy-2-methylbutanoyl-CoA <=> 2-Methylbut-2-enoyl-CoA + H2O (R04204, EC 4.2.1.17). Catalysed by enoyl-CoA hydratase: EZH22_10815; 3-hydroxyacyl-CoA dehydrogenase / enoyl-CoA hydratase / 3-hydroxybutyryl-CoA epimerase: EZH22_12390.
  (2S,3S)-3-Hydroxy-2-methylbutanoyl-CoA <=> 2-Methylacetoacetyl-CoA. (2S,3S)-3-Hydroxy-2-methylbutanoyl-CoA + NAD+ <=> 2-Methylacetoacetyl-CoA + NADH + H+ (R04203, EC 1.1.1.35). Catalysed by 3-hydroxyacyl-CoA dehydrogenase / enoyl-CoA hydratase / 3-hydroxybutyryl-CoA epimerase: EZH22_12390.
  2-Methylacetoacetyl-CoA => Propanoyl-CoA + Acetyl-CoA. Propanoyl-CoA + Acetyl-CoA <=> CoA + 2-Methylacetoacetyl-CoA (R00927, EC 2.3.1.16). Catalysed by acetyl-CoA acyltransferase: EZH22_18540.
  Acetyl-CoA <=> Acetoacetyl-CoA. 2 Acetyl-CoA <=> CoA + Acetoacetyl-CoA (R00238, EC 2.3.1.16, 2.3.1.9). Catalysed by acetyl-CoA C-acetyltransferase: EZH22_00350, EZH22_00425, bktB (EZH22_02600), EZH22_04520, EZH22_05245, bktB (EZH22_05815), EZH22_10300, EZH22_10520, EZH22_12385, EZH22_14360, EZH22_16335, EZH22_18200, EZH22_21895, EZH22_26605; acetyl-CoA acyltransferase: EZH22_18540.
  2-Methylpropanoyl-CoA => 2-Methylprop-2-enoyl-CoA. 2-Methylpropanoyl-CoA + Acceptor <=> 2-Methylprop-2-enoyl-CoA + Reduced acceptor (R02661, EC 1.3.8.1, 1.3.8.5, 1.3.8.7). Catalysed by butyryl-CoA dehydrogenase: EZH22_18195; acyl-CoA dehydrogenase: EZH22_00435, EZH22_02165, EZH22_06240, EZH22_10185, EZH22_12130, EZH22_14215, EZH22_15810, EZH22_21700, EZH22_23025, EZH22_28785; short-chain 2-methylacyl-CoA dehydrogenase: EZH22_08990.
  2-Methylprop-2-enoyl-CoA => (S)-3-Hydroxyisobutyryl-CoA. 2-Methylprop-2-enoyl-CoA + H2O <=> (S)-3-Hydroxyisobutyryl-CoA (R04224, EC 4.2.1.17). Catalysed by enoyl-CoA hydratase: EZH22_10815; 3-hydroxyacyl-CoA dehydrogenase / enoyl-CoA hydratase / 3-hydroxybutyryl-CoA epimerase: EZH22_12390.
  (S)-3-Hydroxyisobutyrate <=> (S)-Methylmalonate semialdehyde. (S)-3-Hydroxyisobutyrate + NAD+ <=> (S)-Methylmalonate semialdehyde + NADH + H+ (R05066, EC 1.1.1.31). Catalysed by 3-hydroxyisobutyrate dehydrogenase: mmsB (EZH22_05800), mmsB (EZH22_06400), EZH22_15790, EZH22_20025, EZH22_27885.
  (S)-Methylmalonate semialdehyde => Methylmalonate. (S)-Methylmalonate semialdehyde + NAD+ + H2O <=> Methylmalonate + NADH + H+ (R03869, EC 1.2.1.3). Catalysed by aldehyde dehydrogenase (NAD+): EZH22_02395, EZH22_05690, EZH22_12880, EZH22_29650.
  Methylmalonate => (R)-Methylmalonyl-CoA. Methylmalonate + CoA + ATP <=> (R)-Methylmalonyl-CoA + AMP + Diphosphate (R03383, EC 6.2.1.-). Catalysed by malonyl-CoA/methylmalonyl-CoA synthetase: EZH22_13845.
  3-Methylcrotonyl-CoA <=> 3-Hydroxyisovaleryl-CoA. 3-Hydroxyisovaleryl-CoA <=> 3-Methylcrotonyl-CoA + H2O (R04137, EC 4.2.1.17). Catalysed by enoyl-CoA hydratase: EZH22_10815; 3-hydroxyacyl-CoA dehydrogenase / enoyl-CoA hydratase / 3-hydroxybutyryl-CoA epimerase: EZH22_12390.
  Acetoacetate <=> Acetoacetyl-CoA. Succinyl-CoA + Acetoacetate <=> Succinate + Acetoacetyl-CoA (R00410, EC 2.8.3.5). Catalysed by 3-oxoacid CoA-transferase subunit A: EZH22_03380; 3-oxoacid CoA-transferase subunit B: EZH22_03385.
  L-Valine <=> 3-Methyl-2-oxobutanoic acid. L-Valine + 2-Oxoglutarate <=> 3-Methyl-2-oxobutanoic acid + L-Glutamate (R01214, EC 2.6.1.42). Catalysed by branched-chain amino acid aminotransferase: EZH22_11105, EZH22_19885.
  2-Methyl-3-oxopropanoate => Propanoyl-CoA. 2-Methyl-3-oxopropanoate + CoA + NAD+ <=> Propanoyl-CoA + CO2 + NADH + H+ (R00922, EC 1.2.1.27). Catalysed by malonate-semialdehyde dehydrogenase (acetylating) / methylmalonate-semialdehyde dehydrogenase: EZH22_05805, EZH22_06390, EZH22_24015.
  L-Isoleucine <=> (S)-3-Methyl-2-oxopentanoic acid. L-Isoleucine + 2-Oxoglutarate <=> (S)-3-Methyl-2-oxopentanoic acid + L-Glutamate (R02199, EC 2.6.1.42). Catalysed by branched-chain amino acid aminotransferase: EZH22_11105, EZH22_19885.
  L-3-Aminoisobutanoate <=> (S)-Methylmalonate semialdehyde. L-Alanine + (S)-Methylmalonate semialdehyde <=> Pyruvate + L-3-Aminoisobutanoate (R04187, EC 2.6.1.18). Catalysed by beta-alanine--pyruvate transaminase: EZH22_05420, EZH22_05855.
  L-3-Aminoisobutanoate <=> (S)-Methylmalonate semialdehyde. L-3-Aminoisobutanoate + 2-Oxoglutarate <=> (S)-Methylmalonate semialdehyde + L-Glutamate (R04188, EC 2.6.1.22). Catalysed by 4-aminobutyrate aminotransferase / (S)-3-amino-2-methylpropionate transaminase / 5-aminovalerate transaminase: EZH22_24155.

[Compounds on the reference map, across all species]
Acetyl-CoA; Thiamin diphosphate; Succinyl-CoA; Propanoyl-CoA; L-Leucine; 3-Methyl-2-oxobutanoic acid; Acetoacetate; L-Valine; 4-Methyl-2-oxopentanoate; Acetoacetyl-CoA; 2-Methyl-3-oxopropanoate; (S)-3-Hydroxy-3-methylglutaryl-CoA; L-Isoleucine; 2-Methylpropanoyl-CoA; (S)-3-Methyl-2-oxopentanoic acid; (S)-Methylmalonyl-CoA; (R)-3-Amino-2-methylpropanoate; (R)-Methylmalonyl-CoA; Methylmalonate; 3-Methylbutanoyl-CoA; 3-Methylcrotonyl-CoA; 3-Methylglutaconyl-CoA; L-3-Aminoisobutanoate; 2-Methylacetoacetyl-CoA; 2-Methylbut-2-enoyl-CoA; 2-Methylprop-2-enoyl-CoA; (2S,3S)-3-Hydroxy-2-methylbutanoyl-CoA; Branched chain fatty acid; 3-Hydroxyisovaleryl-CoA; (S)-3-Hydroxyisobutyryl-CoA; (S)-3-Hydroxyisobutyrate; (S)-Methylmalonate semialdehyde; Enzyme N6-(lipoyl)lysine; Enzyme N6-(dihydrolipoyl)lysine; 3-Methyl-1-hydroxybutyl-ThPP; [Dihydrolipoyllysine-residue (2-methylpropanoyl)transferase] S-(3-methylbutanoyl)dihydrolipoyllysine; 2-Methyl-1-hydroxypropyl-ThPP; [Dihydrolipoyllysine-residue (2-methylpropanoyl)transferase] S-(2-methylpropanoyl)dihydrolipoyllysine; 2-Methyl-1-hydroxybutyl-ThPP; [Dihydrolipoyllysine-residue (2-methylpropanoyl)transferase] S-(2-methylbutanoyl)dihydrolipoyllysine; (S)-2-Methylbutanoyl-CoA; 3-Hydroxyisovalerate

[Modules complete in this genome]
  Propanoyl-CoA metabolism, propanoyl-CoA => succinyl-CoA (M00741)

[Related pathways]
  Citrate cycle (TCA cycle); Pyrimidine metabolism; Valine, leucine and isoleucine biosynthesis; Propanoate metabolism; Terpenoid backbone biosynthesis
